A KEGG organism pathway
Organism: Rickettsia peacockii (Prokaryotes > Bacteria > Alphaproteobacteria > Rickettsia)
The steps and any description are KEGG's general ones. This genome's genes are matched to them by orthology.

Reactions:
L-Valine <=> 3-Methyl-2-oxobutanoic acid. L-Valine + 2-Oxoglutarate <=> 3-Methyl-2-oxobutanoic acid + L-Glutamate (R01214, EC 2.6.1.42). Catalysed by branched-chain amino acid aminotransferase: RPR_05550.
Dephospho-CoA => CoA. ATP + Dephospho-CoA <=> ADP + CoA (R00130, EC 2.7.1.24). Catalysed by dephospho-CoA kinase: coaE (RPR_01470).
CoA + Apo-[acyl-carrier protein] => Acyl-carrier protein + Adenosine 3',5'-bisphosphate. CoA + Apo-[acyl-carrier protein] <=> Adenosine 3',5'-bisphosphate + Acyl-carrier protein (R01625, EC 2.7.8.7). Catalysed by holo-[acyl-carrier protein] synthase: acpS (RPR_03505).

The pathway described above: Pantothenate and CoA biosynthesis - Rickettsia peacockii
KEGG pathway rpk00770
Class: Metabolism > Metabolism of cofactors and vitamins
